Drug metabolism - other enzymes in Nocardia huaxiensis
Subsystem of 2755382.3 (emmamglass/ProbioticsAndWomensHealth), a genome-scale metabolic model of Nocardia huaxiensis. It holds 13 reactions and 18 genes.
The model file names no subsystems; reactions are grouped by the subsystem or pathway that their identifiers have in BiGG, VMH, KEGG or MetaCyc, so a group may be only a fragment of its pathway.
Identifiers like dau:Daud_2046 are KEGG genes, often of other species, which seem to stand in for this genome's matching genes.

1. 5'-deoxy-5-fluorocytidine aminohydrolase, EC 3.5.4.5
   5'-Deoxy-5-fluorocytidine + H2O + H+ ⇌ Doxifluridine + NH3  (cytosol)
   Genes: dau:Daud_2046 or nod:FOH10_25810

2. ATP:5-fluorouridine 5'-phosphotransferase, EC 2.7.1.48
   5-Fluorouridine + ATP ⇌ 5-Fluorouridine monophosphate + ADP + H+  (cytosol)
   Genes: djj:COP05_03410 or cga:Celgi_3026 or brr:C1N80_08300

3. acetyl-CoA:acetylhydrazine N-acetyltransferase, EC 2.3.1.5
   Acetylhydrazine + Acetyl-CoA → Diacetylhydrazine + CoA  (cytosol)
   Genes: gom:D7316_01282

4. acetyl-CoA: isoniazid N-acetyltransferase, EC 2.3.1.5
   Isoniazid + Acetyl-CoA → N-Acetylisoniazid + CoA  (cytosol)
   Genes: gom:D7316_01282

5. 6-Methylthiopurine 5'-Monophosphate Ribonucleotide:Diphosphate Phospho-D-Ribosyltransferase, EC 2.4.2.8
   6-Methylmercaptopurine + PRPP ⇌ 6-Methylthioinosine-5'-monophosphate + PPi + H+  (cytosol)
   Genes: nod:FOH10_29290

6. 6-Thioinosine 5'-Monophosphate:Diphosphate Phospho-D-Ribosyltransferase, EC 2.4.2.8
   Mercaptopurine + PRPP ⇌ 6-Thioinosine 5'-monophosphate + PPi + H+  (cytosol)
   Genes: nod:FOH10_29290

7. 6-thioinosine 5'-monophosphate:NAD+ oxidoreductase, EC 1.1.1.205
   6-Thioinosine 5'-monophosphate + H2O + NAD ⇌ 6-Thioxanthine 5'-monophosphate + NADH + H+  (cytosol)
   Genes: tnu:BD01_1305 or nsr:NS506_07434 or nsr:NS506_05251 or cau:Caur_0616 or dun:FDZ78_11350 or nsr:NS506_07435

8. 6-Thioxanthine 5'-Monophosphate:L-Glutamine Amido-Ligase (Amp-Forming), EC 6.3.5.2
   6-Thioxanthine 5'-monophosphate + H2O + ATP + L-Glutamine ⇌ 6-Thioguanosine monophosphate + PPi + AMP + L-Glutamate + 3 H+  (cytosol)
   Genes: nsr:NS506_07432 or nod:FOH10_07935

9. 6-Thioguanosine Monophosphate:Diphosphate Phospho-D-Ribosyltransferase, EC 2.4.2.8
   Thioguanine + PRPP ⇌ PPi + H+ + 6-Thioguanosine monophosphate  (cytosol)
   Genes: nod:FOH10_29290

10. 5'-deoxy-5-fluorouridine:phosphate deoxy-alpha-D-ribosyltransferase, EC 2.4.2.4
   5-FU + 5-Deoxyribose-1-phosphate → Phosphate + Doxifluridine  (cytosol)
   Genes: nsr:NS506_07346

11. 5-fluorodeoxyuridine:phosphate deoxy-alpha-D-ribosyltransferase, EC 2.4.2.4
   deoxyribose-1-phosphate + 5-FU → Floxuridine + Phosphate  (cytosol)
   Genes: nsr:NS506_07346

12. 5,6-dihydro-5-fluorouracil amidohydrolase, EC 3.5.2.2
   5-Fluorodihydrouracil + H2O ⇌ 2-Fluoro-3-ureidopropionic acid + H+  (cytosol)
   Genes: nsr:NS506_05121

13. alpha-fluoro-beta-ureidopropionic acid amidohydrolase, EC 3.5.1.6
   2-Fluoro-3-ureidopropionic acid + H2O + 2 H+ → alpha-Fluoro-beta-alanine + CO2 + NH3  (cytosol)
   Genes: nsr:NS506_05122